Integrated stress response (ISR) signaling pathway - Mycobacterium lentiflavum
KEGG pathway mlw04156
Organism: Mycobacterium lentiflavum (Prokaryotes > Bacteria > Actinomycetota > Mycobacterium)
Projected from a reference pathway through KEGG orthologs, so not all of it need apply to this organism.
Class: Cellular Processes > Cell growth and death

[Genes]
- htpG (MJO58_17665): molecular chaperone HtpG [K04079]
- MJO58_04415: tRNA-Met [K14230]
- MJO58_06760: tRNA-Met [K14230]
- MJO58_18080: tRNA-Ile [K14230]
- dnaK (MJO58_02975): molecular chaperone DnaK [K04043]
- groL (MJO58_03550): chaperonin GroEL [K04077; EC 5.6.1.7]
- groL (MJO58_05375): chaperonin GroEL [K04077; EC 5.6.1.7]
